Pathway: Phenylalanine, tyrosine and tryptophan biosynthesis - Akkermansia biwaensis
KEGG pathway abiw00400
Organism: Akkermansia biwaensis (Prokaryotes > Bacteria > Verrucomicrobiota > Akkermansia)
Projected from a reference pathway through KEGG orthologs, so not all of it need apply to this organism.
Class: Metabolism > Amino acid metabolism

Tryptophan biosynthesis, chorismate => tryptophan (module M00023, complete in this genome)
(1) Chorismate => Anthranilate. Chorismate + Ammonia <=> Anthranilate + Pyruvate + H2O (R00985, EC 4.1.3.27). Catalysed by anthranilate synthase component I: Abiwalacus_02290; anthranilate synthase component II: Abiwalacus_24400. Alternatively: Chorismate + L-Glutamine <=> Anthranilate + Pyruvate + L-Glutamate (R00986, EC 4.1.3.27). Catalysed by anthranilate synthase component I: Abiwalacus_02290; anthranilate synthase component II: Abiwalacus_24400.
(2) Anthranilate <=> N-(5-Phospho-D-ribosyl)anthranilate. N-(5-Phospho-D-ribosyl)anthranilate + Diphosphate <=> Anthranilate + 5-Phospho-alpha-D-ribose 1-diphosphate (R01073, EC 2.4.2.18). Catalysed by anthranilate phosphoribosyltransferase: Abiwalacus_02280.
(3) N-(5-Phospho-D-ribosyl)anthranilate <=> 1-(2-Carboxyphenylamino)-1-deoxy-D-ribulose 5-phosphate (R03509, EC 5.3.1.24). Catalysed by phosphoribosylanthranilate isomerase: trpF (Abiwalacus_02260).
(4) 1-(2-Carboxyphenylamino)-1-deoxy-D-ribulose 5-phosphate <=> Indoleglycerol phosphate. 1-(2-Carboxyphenylamino)-1-deoxy-D-ribulose 5-phosphate <=> Indoleglycerol phosphate + CO2 + H2O (R03508, EC 4.1.1.48). Catalysed by indole-3-glycerol phosphate synthase: trpC (Abiwalacus_02270), Abiwalacus_06300.
(5) Indoleglycerol phosphate <=> L-Tryptophan. L-Serine + Indoleglycerol phosphate <=> L-Tryptophan + D-Glyceraldehyde 3-phosphate + H2O (R02722, EC 4.2.1.20). Catalysed by tryptophan synthase alpha chain: trpA (Abiwalacus_02240); tryptophan synthase beta chain: trpB-2 (Abiwalacus_02250), trpB (Abiwalacus_20670).

Shikimate pathway, phosphoenolpyruvate + erythrose-4P => chorismate (module M00022, partly present)
(1) Phosphoenolpyruvate + D-Erythrose 4-phosphate => 2-Dehydro-3-deoxy-D-arabino-heptonate 7-phosphate. Phosphoenolpyruvate + D-Erythrose 4-phosphate + H2O <=> 2-Dehydro-3-deoxy-D-arabino-heptonate 7-phosphate + Orthophosphate (R01826, EC 2.5.1.54). Catalysed by 3-deoxy-7-phosphoheptulonate synthase: aroG (Abiwalacus_10590).
(2) 2-Dehydro-3-deoxy-D-arabino-heptonate 7-phosphate => 3-Dehydroquinate. 2-Dehydro-3-deoxy-D-arabino-heptonate 7-phosphate <=> 3-Dehydroquinate + Orthophosphate (R03083, EC 4.2.3.4). Catalysed by 3-dehydroquinate synthase: aroB_1 (Abiwalacus_07760), aroB_2 (Abiwalacus_16350).
(3) 3-Dehydroquinate <=> 3-Dehydroshikimate. 3-Dehydroquinate <=> 3-Dehydroshikimate + H2O (R03084, EC 4.2.1.10). Catalysed by 3-dehydroquinate dehydratase I: Abiwalacus_02660.
(4) 3-Dehydroshikimate <=> Shikimate. Reaction R02413. No gene is listed for this step.
(5) Shikimate => Shikimate 3-phosphate. ATP + Shikimate <=> ADP + Shikimate 3-phosphate (R02412, EC 2.7.1.71). Catalysed by shikimate kinase: aroK (Abiwalacus_05250).
(6) Shikimate 3-phosphate <=> 5-O-(1-Carboxyvinyl)-3-phosphoshikimate. Phosphoenolpyruvate + Shikimate 3-phosphate <=> Orthophosphate + 5-O-(1-Carboxyvinyl)-3-phosphoshikimate (R03460, EC 2.5.1.19). Catalysed by 3-phosphoshikimate 1-carboxyvinyltransferase: aroA (Abiwalacus_22680).
(7) 5-O-(1-Carboxyvinyl)-3-phosphoshikimate => Chorismate. 5-O-(1-Carboxyvinyl)-3-phosphoshikimate <=> Chorismate + Orthophosphate (R01714, EC 4.2.3.5). Catalysed by chorismate synthase: aroC (Abiwalacus_22640).

Further reactions
- Chorismate <=> Prephenate (R01715, EC 5.4.99.5). Catalysed by chorismate mutase / prephenate dehydratase: pheA (Abiwalacus_00090).
- Prephenate => Phenylpyruvate. Prephenate <=> Phenylpyruvate + H2O + CO2 (R01373, EC 4.2.1.51). Catalysed by chorismate mutase / prephenate dehydratase: pheA.
- Phenylpyruvate <=> L-Phenylalanine. L-Phenylalanine + 2-Oxoglutarate <=> Phenylpyruvate + L-Glutamate (R00694, EC 2.6.1.1, 2.6.1.9). Catalysed by aspartate aminotransferase: aspC (Abiwalacus_01510); histidinol-phosphate aminotransferase: hisC2 (Abiwalacus_21340).
- 3-(4-Hydroxyphenyl)pyruvate <=> L-Tyrosine. L-Tyrosine + 2-Oxoglutarate <=> 3-(4-Hydroxyphenyl)pyruvate + L-Glutamate (R00734, EC 2.6.1.1, 2.6.1.9). Catalysed by aspartate aminotransferase: aspC; histidinol-phosphate aminotransferase: hisC2.
- L-Arogenate => L-Phenylalanine. L-Arogenate <=> L-Phenylalanine + H2O + CO2 (R00691, EC 4.2.1.51). Catalysed by chorismate mutase / prephenate dehydratase: pheA.
- Indoleglycerol phosphate <=> Indole. Indoleglycerol phosphate <=> Indole + D-Glyceraldehyde 3-phosphate (R02340, EC 4.2.1.20). Catalysed by tryptophan synthase alpha chain: trpA; tryptophan synthase beta chain: trpB-2, trpB.
- Indole => L-Tryptophan. L-Serine + Indole <=> L-Tryptophan + H2O (R00674, EC 4.2.1.20). Catalysed by tryptophan synthase alpha chain: trpA; tryptophan synthase beta chain: trpB-2, trpB.

Modules complete in this genome
- Tryptophan biosynthesis, chorismate => tryptophan (M00023)
